Predicted complex MYBPHL-PLEKHA6
Organism: Homo sapiens
Complex Portal accession: CPX-19105

Components:
- MYBPHL (Myosin-binding protein H-like, UniProt A2RUH7)
- PLEKHA6 (Pleckstrin homology domain-containing family A member 6, UniProt Q9Y2H5)

hu.MAP: huMAP3_04510.1
Evidence: machine learning method evidence used in automatic assertion (ECO:0008004)